Pathway: Photosynthesis - Aegilops tauschii (wheat D)
KEGG pathway ats00195
Organism: Aegilops tauschii (wheat D) (Eukaryotes > Plants > Monocots > Grass family)
Genes are placed on KEGG's reference pathway by orthology. The organism may not use every step.
Class: Metabolism > Energy metabolism

Photosynthesis in green plants and specialized bacteria is the process of utilizing light energy to synthesize organic compounds from carbon dioxide and water. It consists of the light dependent part (light reaction) and the light independent part (dark reaction, carbon fixation). The light reaction takes place in thylakoid, a membrane-bound compartment inside chloroplasts and cyanobacteria. The light energy is used by photosystems I and II to generate proton motive force and reducing power (NADPH or NADH). The proton motive force is used by ATP synthase to generate ATP, essentially in the same way as the mitochondrial respiratory chain. The supplies of ATP and NAD(P)H are then used to fix carbon dioxide.

Reactions:
Plastoquinol + Oxidized plastocyanin => Plastoquinone + Reduced plastocyanin. Plastoquinol + 2 Oxidized plastocyanin + 2 H+ <=> Plastoquinone + 2 Reduced plastocyanin + 4 H+ (R03817, EC 7.1.1.6). Catalysed by cytochrome b6-f complex iron-sulfur subunit: 109739965, 109787183.

Other genes on the map:
109772509: oxygen-evolving enhancer protein 1, chloroplastic [K02716]
109777519: psbP-like protein 1, chloroplastic [K02717]
109745945: psbP-like protein 1, chloroplastic [K02717]
109743652: oxygen-evolving enhancer protein 2, chloroplastic [K02717]
109742612: pollen-specific leucine-rich repeat extensin-like protein 1 isoform X1 [K02717]
109762987: histone acetyltransferase p300-like isoform X1 [K02717]
109780046: photosynthetic NDH subunit of lumenal location 3, chloroplastic-like [K08901]
109738911: photosynthetic NDH subunit of lumenal location 2, chloroplastic-like [K08901]
109778840: photosynthetic NDH subunit of lumenal location 2, chloroplastic-like [K08901]
109783377: oxygen-evolving enhancer protein 3, chloroplastic-like [K08901]
109762099: photosynthetic NDH subunit of lumenal location 3, chloroplastic-like [K08901]
109756056: photosynthetic NDH subunit of lumenal location 3, chloroplastic-like [K08901]
109776148: photosynthetic NDH subunit of lumenal location 3, chloroplastic-like [K08901]
109779326: photosynthetic NDH subunit of lumenal location 3, chloroplastic-like [K08901]
109787420: photosystem II 10 kDa polypeptide, chloroplastic-like [K03541]
109750629: photosystem II 10 kDa polypeptide, chloroplastic [K03541]
109731639: photosystem II 10 kDa polypeptide, chloroplastic-like [K03541]
109752812: photosystem II 22 kDa protein, chloroplastic [K03542]
109773446: photosystem II reaction center W protein, chloroplastic-like [K02721]
109741873: photosystem II reaction center W protein, chloroplastic-like [K02721]
109779559: photosystem II reaction center W protein, chloroplastic-like [K02721]
109776867: photosystem II reaction center W protein, chloroplastic-like [K02721]
109741890: photosystem II reaction center W protein, chloroplastic-like [K02721]
109786607: photosystem II reaction center W protein, chloroplastic-like [K02721]
109741896: photosystem II reaction center W protein, chloroplastic-like [K02721]
109773435: photosystem II reaction center W protein, chloroplastic-like [K02721]
109762665: photosystem II core complex proteins psbY, chloroplastic [K02723]
109732790: photosystem II repair protein PSB27-H1, chloroplastic [K08902]
109734014: photosystem II reaction center PSB28 protein, chloroplastic-like [K08903]
109733474: photosystem II reaction center PSB28 protein, chloroplastic-like [K08903]
109741437: photosystem I reaction center subunit II, chloroplastic [K02692]
109767531: photosystem I reaction center subunit IV, chloroplastic [K02693]
109759396: photosystem I reaction center subunit III, chloroplastic [K02694]
109786122: photosystem I reaction center subunit V, chloroplastic [K08905]
109782574: photosystem I reaction center subunit VI, chloroplastic [K02695]
109759808: photosystem I reaction center subunit psaK, chloroplastic [K02698]
109739150: photosystem I reaction center subunit XI, chloroplastic [K02699]
109739267: photosystem I reaction center subunit N, chloroplastic [K02701]
109753178: photosystem I subunit O [K14332]
109766379: plastocyanin, chloroplastic [K02638]
109747886: plastocyanin, chloroplastic [K02638]
109734019: ferredoxin-3, chloroplastic-like [K02639]
109747832: uncharacterized protein LOC109747832 [K02639]
109753311: uncharacterized protein LOC109753311 [K02639]
109751114: ferredoxin, root R-B1-like [K02639]
109763577: ferredoxin, chloroplastic [K02639]
109763588: ferredoxin-like [K02639]
109744143: ferredoxin-6, chloroplastic-like [K02639]
109762748: uncharacterized protein LOC109762748 [K02639]
109780871: ferredoxin--NADP reductase, embryo isozyme, chloroplastic [K02641; EC 1.18.1.2]
109734710: ferredoxin--NADP reductase, leaf isozyme, chloroplastic-like [K02641; EC 1.18.1.2]
109756468: ferredoxin--NADP reductase, root isozyme, chloroplastic [K02641; EC 1.18.1.2]
109765119: ferredoxin--NADP reductase, leaf isozyme, chloroplastic-like [K02641; EC 1.18.1.2]
109732570: ferredoxin--NADP reductase, root isozyme, chloroplastic [K02641; EC 1.18.1.2]
109778417: cytochrome c6, chloroplastic [K08906]
109733065: ATP synthase subunit gamma, chloroplastic [K02115]
109762091: ATP synthase delta chain, chloroplastic-like [K02113]
109763214: ATP synthase delta chain, chloroplastic-like [K02113]
109785264: ATP synthase subunit b', chloroplastic [K02109]

Compounds on the reference map, across all species:
H2O; ATP; NADPH; NADP+; Oxygen; ADP; Orthophosphate; Manganese; H+; Plastoquinone; Plastoquinol

Modules complete in this genome:
F-type ATPase, prokaryotes and chloroplasts (M00157)
Photosystem II (M00161)
Photosystem I (M00163)

Related pathways:
Photosynthesis - antenna proteins; Carbon fixation by Calvin cycle
